Organism: Lolium perenne
Source: MapMan bin assignment (PLAZA 5.0)

Component (2):
V3.Lp_chr1_0G16624, V3.Lp_chr7_0.1G1844

Component (2):
V3.Lp_chr3_0G3840, V3.Lp_chr6_0G9840

MapMan bin: RNA biosynthesis > RNA polymerase II-dependent transcription > transcription elongation > SPT6-IWS1 transcription elongation complex
Identifier: 15.3.5.4
Parent bin: RNA biosynthesis > RNA polymerase II-dependent transcription > transcription elongation
Child terms with annotated genes: RNA biosynthesis > RNA polymerase II-dependent transcription > transcription elongation > SPT6-IWS1 transcription elongation complex > component SPT6 (2); RNA biosynthesis > RNA polymerase II-dependent transcription > transcription elongation > SPT6-IWS1 transcription elongation complex > component IWS1 (2)
